Pyridoxal 5'-phosphate salvage in Aeromicrobium terrae

Class: Cofactor metabolism. Proteins placed by automatic annotation (unreviewed entries).

Sub-pathway: pyridoxal 5'-phosphate from pyridoxine 5'-phosphate
Step 1 of 1: pyridoxal 5'-phosphate synthase (EC 1.4.3.5). Genes: pdxH (FHP06_05640, A0A5C8NLN8)
  pyridoxine 5'-phosphate + O2 = pyridoxal 5'-phosphate + H2O2 [RHEA:15149]
  pyridoxamine 5'-phosphate + O2 + H2O = pyridoxal 5'-phosphate + H2O2 + NH4(+) [RHEA:15817]
